UMP biosynthesis via de novo pathway in Deinococcus proteolyticus MRP

Class: Pyrimidine metabolism. Proteins placed by automatic annotation (unreviewed entries).

Sub-pathway: (S)-dihydroorotate from bicarbonate
Step 1 of 3: carbamoyl-phosphate synthase (glutamine-hydrolyzing) (EC 6.3.5.5); glutaminase (EC 3.5.1.2). Genes: carA (Deipr_0218, F0RP76)
  hydrogencarbonate + L-glutamine + 2 ATP + H2O = carbamoyl phosphate + L-glutamate + 2 ADP + phosphate + 2 H(+) [RHEA:18633]
  L-glutamine + H2O = L-glutamate + NH4(+) [RHEA:15889]
Step 1 of 3: carbamoyl-phosphate synthase (glutamine-hydrolyzing) (EC 6.3.5.5); carbamoyl-phosphate synthase (ammonia) (EC 6.3.4.16). Genes: carB (Deipr_0524, F0RKJ7)
  hydrogencarbonate + L-glutamine + 2 ATP + H2O = carbamoyl phosphate + L-glutamate + 2 ADP + phosphate + 2 H(+) [RHEA:18633]
  hydrogencarbonate + NH4(+) + 2 ATP = carbamoyl phosphate + 2 ADP + phosphate + 2 H(+) [RHEA:18029]
Step 2 of 3: aspartate carbamoyltransferase (EC 2.1.3.2). Genes: pyrB (Deipr_1409, F0RJB4)
  carbamoyl phosphate + L-aspartate = N-carbamoyl-L-aspartate + phosphate + H(+) [RHEA:20013]
Step 3 of 3: dihydroorotase (EC 3.5.2.3). Genes: pyrC (Deipr_1407, F0RJB2)
  (S)-dihydroorotate + H2O = N-carbamoyl-L-aspartate + H(+) [RHEA:24296]

Sub-pathway: orotate from (S)-dihydroorotate (quinone route)
Step 1 of 1: dihydroorotate dehydrogenase (quinone) (EC 1.3.5.2). Genes: pyrD (Deipr_1258, F0RNZ8)
  (S)-dihydroorotate + a quinone = orotate + a quinol [RHEA:30187]

Sub-pathway: UMP from orotate
Step 1 of 2: orotate phosphoribosyltransferase (EC 2.4.2.10). Genes: pyrE (Deipr_0303, F0RJD5)
  orotidine 5'-phosphate + diphosphate = orotate + 5-phospho-alpha-D-ribose 1-diphosphate [RHEA:10380]
Step 2 of 2: orotidine-5'-phosphate decarboxylase (EC 4.1.1.23). Genes: pyrF (Deipr_1304, F0RPB0)
  orotidine 5'-phosphate + H(+) = UMP + CO2 [RHEA:11596]
